Organism: Natrinema altunense JCM 12890. Proteins placed by automatic annotation (unreviewed entries).

Sub-pathway: FMN from riboflavin (CTP route)
Step 1 of 1: CTP-dependent riboflavin kinase (EC 2.7.1.161). Genes: ribK (C485_08302, L9ZP19)
  riboflavin + CTP = CDP + FMN + H(+) [RHEA:25021]

Pathway: FMN biosynthesis (cofactor biosynthesis) in Natrinema altunense JCM 12890.
